# Glutathione metabolism - Mycolicibacterium grossiae
KEGG pathway mgro00480
Organism: Mycolicibacterium grossiae (Prokaryotes > Bacteria > Actinomycetota > Mycolicibacterium)
Derived from the reference map by orthology, which does not show that the pathway is active here.
Class: Metabolism > Metabolism of other amino acids

## Reactions
L-Glutamate => gamma-L-Glutamyl-L-cysteine. ATP + L-Glutamate + L-Cysteine <=> ADP + Orthophosphate + gamma-L-Glutamyl-L-cysteine (R00894, EC 6.3.2.2). Catalysed by glutamate---cysteine ligase: egtA (FZ046_03800); glutamate---cysteine ligase / carboxylate-amine ligase: FZ046_00855, FZ046_09315.
5-Oxoproline => L-Glutamate. ATP + 5-Oxoproline + 2 H2O <=> ADP + Orthophosphate + L-Glutamate (R00251, EC 3.5.2.9). Catalysed by 5-oxoprolinase (ATP-hydrolysing) subunit A: FZ046_03020.
Glutathione => Glutathione disulfide. Hydrogen peroxide + 2 Glutathione <=> Glutathione disulfide + 2 H2O (R00274, EC 1.11.1.9). Catalysed by glutathione peroxidase: FZ046_02140.
Cys-Gly => Glycine + L-Cysteine. Cys-Gly + H2O <=> L-Cysteine + Glycine (R00899, EC 3.4.11.1, 3.4.11.2). Catalysed by leucyl aminopeptidase: FZ046_22335; aminopeptidase N: pepN (FZ046_23735).
R-S-Cysteinylglycine => S-Substituted L-cysteine + Glycine. R-S-Cysteinylglycine + H2O <=> S-Substituted L-cysteine + Glycine (R04951, EC 3.4.11.1, 3.4.11.2). Catalysed by leucyl aminopeptidase: FZ046_22335; aminopeptidase N: pepN.
NADP+ => NADPH. Isocitrate + NADP+ <=> 2-Oxoglutarate + CO2 + NADPH + H+ (R00267, EC 1.1.1.42). Catalysed by isocitrate dehydrogenase: FZ046_12145.
NADP+ => NADPH. 6-Phospho-D-gluconate + NADP+ <=> D-Ribulose 5-phosphate + CO2 + NADPH + H+ (R01528, EC 1.1.1.44). Catalysed by 6-phosphogluconate dehydrogenase: gnd (FZ046_06455), gndA (FZ046_19900).
NADP+ => NADPH. beta-D-Glucose 6-phosphate + NADP+ <=> D-Glucono-1,5-lactone 6-phosphate + NADPH + H+ (R02736, EC 1.1.1.363, 1.1.1.49). Catalysed by glucose-6-phosphate 1-dehydrogenase: zwf (FZ046_01800), zwf (FZ046_08810), FZ046_18335.

## Compounds on the reference map, across all species
NADPH; NADP+; Acetyl-CoA; L-Glutamate; Glycine; Glutathione; Ascorbate; L-Ornithine; L-Cysteine; Glutathione disulfide; Putrescine; L-Amino acid; Spermidine; gamma-L-Glutamyl-L-cysteine; Spermine; RX; Cys-Gly; Cadaverine; 5-Oxoproline; Trypanothione; R-S-Glutathione; Trypanothione disulfide; Bis-gamma-glutamylcystine; (5-L-Glutamyl)-L-amino acid; Dehydroascorbate; S-Substituted L-cysteine; S-Substituted N-acetyl-L-cysteine; R-S-Cysteinylglycine; Glutathionylspermidine; Glutathionylspermine; Bis(glutathionyl)spermine; Bis(glutathionyl)spermine disulfide; Aminopropylcadaverine; Glutathionylaminopropylcadaverine; Homotrypanothione; Homotrypanothione disulfide; Tryparedoxin; Tryparedoxin disulfide

## Related pathways
Arginine biosynthesis; Alanine, aspartate and glutamate metabolism; Cysteine and methionine metabolism; Taurine and hypotaurine metabolism; Cyanoamino acid metabolism
